# Higd1a
Organism: Mus musculus (translated from human by orthology)
Identifier: Q9JLR9
Protein name: HIG1 domain family member 1A, mitochondrial

Regulation collected from pathway and interaction resources:
1. Tp73 (Tumor protein p73) regulates transcription of Higd1a [HTRIdb; PMID 21245298]